MapMan bin: RNA biosynthesis > RNA polymerase III-dependent transcription > TATA-box-binding protein (TBP)
Species: Oropetium thomaeum
Database: MapMan bin assignment (PLAZA 5.0)
Identifier: 15.4.1
Parent bin: RNA biosynthesis > RNA polymerase III-dependent transcription

Genes assigned to this bin (4):
Ot_Chr1_g21618, Ot_Chr4_gn35524, Ot_Un118_g25822, Ot_Un119_gn40027
